Cell wall organisation > hemicellulose > xyloglucan > biosynthesis > 1,6-alpha-xylosyltransferase (XXT)
Cardamine hirsuta, MapMan bin assignment (PLAZA 5.0)

Identifier: 21.2.1.1.2
Parent bin: Cell wall organisation > hemicellulose > xyloglucan > biosynthesis

Genes assigned to this bin (4):
CARHR250800, CARHR205430, CARHR172990, CARHR067640
